Organism: Pararhizobium polonicum. Proteins placed by automatic annotation (unreviewed entries).

Sub-pathway: phenylpyruvate from prephenate
Step 1 of 1: prephenate dehydratase (EC 4.2.1.51). Genes: ADU59_04505 (A0A1C7P7S1)
  prephenate + H(+) = 3-phenylpyruvate + CO2 + H2O [RHEA:21648]

Pathway: L-phenylalanine biosynthesis (amino-acid biosynthesis) in Pararhizobium polonicum.
